Teichoic acid biosynthesis in Heyndrickxia oleronia

Class: Cell wall biogenesis. Proteins placed by automatic annotation (unreviewed entries).

Member: N-acetylglucosaminyldiphosphoundecaprenol N-acetyl-beta-D-mannosaminyltransferase (EC 2.4.1.187). Genes: BWZ43_16610 (A0A8E2I745), BWZ43_01535 (A0A8E2IB63)
  UDP-N-acetyl-alpha-D-mannosamine + N-acetyl-alpha-D-glucosaminyl-di-trans,octa-cis-undecaprenyl diphosphate = N-acetyl-beta-D-mannosaminyl-(1->4)-N-acetyl-alpha-D-glucosaminyl di-trans,octa-cis-undecaprenyl diphosphate + UDP + H(+) [RHEA:16053]
